A KEGG organism pathway
Organism: Lysinibacter sp. HNR (Prokaryotes > Bacteria > Actinomycetota > Lysinibacter)
The steps and any description are KEGG's general ones. This genome's genes are matched to them by orthology.
Only part of this genome's gene assignments is listed here.

[Reaction sequence 1]
1. Pyruvate + Thiamin diphosphate => 2-(alpha-Hydroxyethyl)thiamine diphosphate. Pyruvate + Thiamin diphosphate <=> 2-(alpha-Hydroxyethyl)thiamine diphosphate + CO2 (R00014, EC 1.2.4.1). Catalysed by pyruvate dehydrogenase E1 component: aceE (FrondiHNR_06510).
2. 2-(alpha-Hydroxyethyl)thiamine diphosphate + Enzyme N6-(lipoyl)lysine <=> [Dihydrolipoyllysine-residue acetyltransferase] S-acetyldihydrolipoyllysine + Thiamin diphosphate (R03270, EC 1.2.4.1). Catalysed by pyruvate dehydrogenase E1 component: aceE.
3. [Dihydrolipoyllysine-residue acetyltransferase] S-acetyldihydrolipoyllysine => Acetyl-CoA + Enzyme N6-(dihydrolipoyl)lysine. Acetyl-CoA + Enzyme N6-(dihydrolipoyl)lysine <=> CoA + [Dihydrolipoyllysine-residue acetyltransferase] S-acetyldihydrolipoyllysine (R02569, EC 2.3.1.12). Catalysed by pyruvate dehydrogenase E2 component (dihydrolipoyllysine-residue acetyltransferase): sucB (FrondiHNR_06630).
  Alternative to steps 1-3: Pyruvate => Acetyl-CoA. Pyruvate + CoA + NAD+ <=> Acetyl-CoA + CO2 + NADH + H+ (R00209, EC 1.2.1.104). Catalysed by pyruvate dehydrogenase E1 component: aceE; dihydrolipoyl dehydrogenase: lpdA (FrondiHNR_06635); pyruvate dehydrogenase E2 component (dihydrolipoyllysine-residue acetyltransferase): sucB.
4. Enzyme N6-(dihydrolipoyl)lysine <=> Enzyme N6-(lipoyl)lysine. Enzyme N6-(dihydrolipoyl)lysine + NAD+ <=> Enzyme N6-(lipoyl)lysine + NADH + H+ (R07618, EC 1.8.1.4). Catalysed by dihydrolipoyl dehydrogenase: lpdA.

[Reaction sequence 2]
1. Octanoyl-[acp] => [Lipoyl-carrier protein E2]-N6-octanoyl-L-lysine. Octanoyl-[acp] + Lipoyl-carrier protein E2 <=> [Lipoyl-carrier protein E2]-N6-octanoyl-L-lysine + Acyl-carrier protein (R12427, EC 2.3.1.181). Catalysed by lipoyl(octanoyl) transferase: lipB (FrondiHNR_05745).
2. [Lipoyl-carrier protein E2]-N6-octanoyl-L-lysine => Enzyme N6-(dihydrolipoyl)lysine. [Lipoyl-carrier protein E2]-N6-octanoyl-L-lysine + [Fe-S] cluster scaffold protein carrying a [4Fe-4S]2+ cluster + 2 S-Adenosyl-L-methionine + 2 Reduced [2Fe-2S] ferredoxin + 8 H+ <=> Enzyme N6-(dihydrolipoyl)lysine + [Fe-S] cluster scaffold protein + 2 Hydrogen sulfide + 4 Fe2+ + 2 L-Methionine + 2 5'-Deoxyadenosine + 2 Oxidized [2Fe-2S] ferredoxin (R12423, EC 2.8.1.8). Catalysed by lipoyl synthase: lipA (FrondiHNR_05740).
3. From the substrate of step 1: Octanoyl-[acp] => [Glycine cleavage system H]-N6-octanoyl-L-lysine. Octanoyl-[acp] + Glycine cleavage system H <=> [Glycine cleavage system H]-N6-octanoyl-L-lysine + Acyl-carrier protein (R12428, EC 2.3.1.181). Catalysed by lipoyl(octanoyl) transferase: lipB.
4. [Glycine cleavage system H]-N6-octanoyl-L-lysine => Dihydrolipoylprotein. [Glycine cleavage system H]-N6-octanoyl-L-lysine + [Fe-S] cluster scaffold protein carrying a [4Fe-4S]2+ cluster + 2 S-Adenosyl-L-methionine + 2 Reduced [2Fe-2S] ferredoxin + 8 H+ <=> Dihydrolipoylprotein + [Fe-S] cluster scaffold protein + 2 Hydrogen sulfide + 4 Fe2+ + 2 L-Methionine + 2 5'-Deoxyadenosine + 2 Oxidized [2Fe-2S] ferredoxin (R12424, EC 2.8.1.8). Catalysed by lipoyl synthase: lipA.

[Reaction sequence 3]
1. Glycine + Lipoylprotein <=> [Protein]-S8-aminomethyldihydrolipoyllysine + CO2 (R03425, EC 1.4.4.2). Catalysed by glycine cleavage system P protein (glycine dehydrogenase): gcvP (FrondiHNR_05410).
2. [Protein]-S8-aminomethyldihydrolipoyllysine + Tetrahydrofolate <=> Dihydrolipoylprotein + 5,10-Methylenetetrahydrofolate + Ammonia (R04125, EC 2.1.2.10). Catalysed by glycine cleavage system T protein (aminomethyltransferase): gcvT (FrondiHNR_05400).
3. Dihydrolipoylprotein <=> Lipoylprotein. Dihydrolipoylprotein + NAD+ <=> Lipoylprotein + NADH + H+ (R03815, EC 1.8.1.4). Catalysed by dihydrolipoyl dehydrogenase: lpdA.
4. From the substrate of step 2: Glycine + Tetrahydrofolate => Ammonia + 5,10-Methylenetetrahydrofolate. Glycine + Tetrahydrofolate + NAD+ <=> 5,10-Methylenetetrahydrofolate + Ammonia + CO2 + NADH + H+ (R01221, EC 1.4.1.27). Catalysed by glycine cleavage system P protein (glycine dehydrogenase): gcvP; dihydrolipoyl dehydrogenase: lpdA; glycine cleavage system T protein (aminomethyltransferase): gcvT; glycine cleavage system H protein: gcvH (FrondiHNR_05405).

[Further reactions]
  Links Enzyme N6-(dihydrolipoyl)lysine + 2-Methylpropanoyl-CoA and [Dihydrolipoyllysine-residue (2-methylpropanoyl)transferase] S-(2-methylpropanoyl)dihydrolipoyllysine. 2-Methylpropanoyl-CoA + Enzyme N6-(dihydrolipoyl)lysine <=> CoA + [Dihydrolipoyllysine-residue (2-methylpropanoyl)transferase] S-(2-methylpropanoyl)dihydrolipoyllysine (R02662, EC 2.3.1.168). Catalysed by 2-oxoisovalerate dehydrogenase E2 component (dihydrolipoyl transacylase): FrondiHNR_12875.
  Links Enzyme N6-(dihydrolipoyl)lysine + (S)-2-Methylbutanoyl-CoA and [Dihydrolipoyllysine-residue (2-methylpropanoyl)transferase] S-(2-methylbutanoyl)dihydrolipoyllysine. (S)-2-Methylbutanoyl-CoA + Enzyme N6-(dihydrolipoyl)lysine <=> CoA + [Dihydrolipoyllysine-residue (2-methylpropanoyl)transferase] S-(2-methylbutanoyl)dihydrolipoyllysine (R03174, EC 2.3.1.168). Catalysed by 2-oxoisovalerate dehydrogenase E2 component (dihydrolipoyl transacylase): FrondiHNR_12875.
  Links Enzyme N6-(dihydrolipoyl)lysine + 3-Methylbutanoyl-CoA and [Dihydrolipoyllysine-residue (2-methylpropanoyl)transferase] S-(3-methylbutanoyl)dihydrolipoyllysine. 3-Methylbutanoyl-CoA + Enzyme N6-(dihydrolipoyl)lysine <=> CoA + [Dihydrolipoyllysine-residue (2-methylpropanoyl)transferase] S-(3-methylbutanoyl)dihydrolipoyllysine (R04097, EC 2.3.1.168). Catalysed by 2-oxoisovalerate dehydrogenase E2 component (dihydrolipoyl transacylase): FrondiHNR_12875.
  2-Oxoglutarate + Thiamin diphosphate => 3-Carboxy-1-hydroxypropyl-ThPP. 2-Oxoglutarate + Thiamin diphosphate <=> 3-Carboxy-1-hydroxypropyl-ThPP + CO2 (R00621, EC 1.2.4.2). Catalysed by multifunctional 2-oxoglutarate metabolism enzyme: FrondiHNR_10845.
  3-Carboxy-1-hydroxypropyl-ThPP + Enzyme N6-(lipoyl)lysine <=> [Dihydrolipoyllysine-residue succinyltransferase] S-succinyldihydrolipoyllysine + Thiamin diphosphate (R03316, EC 1.2.4.2). Catalysed by multifunctional 2-oxoglutarate metabolism enzyme: FrondiHNR_10845.
  Links Thiamin diphosphate + 3-Methyl-2-oxobutanoic acid and 2-Methyl-1-hydroxypropyl-ThPP. 3-Methyl-2-oxobutanoic acid + Thiamin diphosphate <=> 2-Methyl-1-hydroxypropyl-ThPP + CO2 (R07599, EC 1.2.4.4). Catalysed by 2-oxoisovalerate dehydrogenase E1 component subunit alpha: FrondiHNR_12885; 2-oxoisovalerate dehydrogenase E1 component subunit beta: FrondiHNR_12880.
  Links 2-Methyl-1-hydroxypropyl-ThPP + Enzyme N6-(lipoyl)lysine and Thiamin diphosphate + [Dihydrolipoyllysine-residue (2-methylpropanoyl)transferase] S-(2-methylpropanoyl)dihydrolipoyllysine. 2-Methyl-1-hydroxypropyl-ThPP + Enzyme N6-(lipoyl)lysine <=> [Dihydrolipoyllysine-residue (2-methylpropanoyl)transferase] S-(2-methylpropanoyl)dihydrolipoyllysine + Thiamin diphosphate (R07600, EC 1.2.4.4). Catalysed by 2-oxoisovalerate dehydrogenase E1 component subunit alpha: FrondiHNR_12885; 2-oxoisovalerate dehydrogenase E1 component subunit beta: FrondiHNR_12880.
  Links Thiamin diphosphate + 4-Methyl-2-oxopentanoate and 3-Methyl-1-hydroxybutyl-ThPP. 4-Methyl-2-oxopentanoate + Thiamin diphosphate <=> 3-Methyl-1-hydroxybutyl-ThPP + CO2 (R07601, EC 1.2.4.4). Catalysed by 2-oxoisovalerate dehydrogenase E1 component subunit alpha: FrondiHNR_12885; 2-oxoisovalerate dehydrogenase E1 component subunit beta: FrondiHNR_12880.
  Links 3-Methyl-1-hydroxybutyl-ThPP + Enzyme N6-(lipoyl)lysine and Thiamin diphosphate + [Dihydrolipoyllysine-residue (2-methylpropanoyl)transferase] S-(3-methylbutanoyl)dihydrolipoyllysine. 3-Methyl-1-hydroxybutyl-ThPP + Enzyme N6-(lipoyl)lysine <=> [Dihydrolipoyllysine-residue (2-methylpropanoyl)transferase] S-(3-methylbutanoyl)dihydrolipoyllysine + Thiamin diphosphate (R07602, EC 1.2.4.4). Catalysed by 2-oxoisovalerate dehydrogenase E1 component subunit alpha: FrondiHNR_12885; 2-oxoisovalerate dehydrogenase E1 component subunit beta: FrondiHNR_12880.
  Links Thiamin diphosphate + (S)-3-Methyl-2-oxopentanoic acid and 2-Methyl-1-hydroxybutyl-ThPP. (S)-3-Methyl-2-oxopentanoic acid + Thiamin diphosphate <=> 2-Methyl-1-hydroxybutyl-ThPP + CO2 (R07603, EC 1.2.4.4). Catalysed by 2-oxoisovalerate dehydrogenase E1 component subunit alpha: FrondiHNR_12885; 2-oxoisovalerate dehydrogenase E1 component subunit beta: FrondiHNR_12880.
  Links 2-Methyl-1-hydroxybutyl-ThPP + Enzyme N6-(lipoyl)lysine and Thiamin diphosphate + [Dihydrolipoyllysine-residue (2-methylpropanoyl)transferase] S-(2-methylbutanoyl)dihydrolipoyllysine. 2-Methyl-1-hydroxybutyl-ThPP + Enzyme N6-(lipoyl)lysine <=> [Dihydrolipoyllysine-residue (2-methylpropanoyl)transferase] S-(2-methylbutanoyl)dihydrolipoyllysine + Thiamin diphosphate (R07604, EC 1.2.4.4). Catalysed by 2-oxoisovalerate dehydrogenase E1 component subunit alpha: FrondiHNR_12885; 2-oxoisovalerate dehydrogenase E1 component subunit beta: FrondiHNR_12880.
  [Dihydrolipoyllysine-residue succinyltransferase] S-succinyldihydrolipoyllysine => Succinyl-CoA + Enzyme N6-(dihydrolipoyl)lysine. Succinyl-CoA + Enzyme N6-(dihydrolipoyl)lysine <=> CoA + [Dihydrolipoyllysine-residue succinyltransferase] S-succinyldihydrolipoyllysine (R02570, EC 2.3.1.61). Catalysed by multifunctional 2-oxoglutarate metabolism enzyme: FrondiHNR_10845.
  (R)-Lipoate => Lipoyl-AMP. ATP + (R)-Lipoate <=> Diphosphate + Lipoyl-AMP (R07770, EC 6.3.1.20). Catalysed by lipoate---protein ligase: FrondiHNR_12670.
  Octanoic acid => [Lipoyl-carrier protein E2]-N6-octanoyl-L-lysine. ATP + Octanoic acid + Lipoyl-carrier protein E2 <=> [Lipoyl-carrier protein E2]-N6-octanoyl-L-lysine + AMP + Diphosphate (R12429, EC 6.3.1.20). Catalysed by lipoate---protein ligase: FrondiHNR_12670.
  (R)-Lipoate => Lipoylprotein. ATP + (R)-Lipoate + Glycine cleavage system H <=> Lipoylprotein + AMP + Diphosphate (R12433, EC 6.3.1.20). Catalysed by lipoate---protein ligase: FrondiHNR_12670.
  Dihydrolipoate => Dihydrolipoyl-AMP. ATP + Dihydrolipoate <=> Dihydrolipoyl-AMP + Diphosphate (R12434). Catalysed by lipoate---protein ligase: FrondiHNR_12670.
  (R)-Lipoate => Enzyme N6-(lipoyl)lysine. ATP + (R)-Lipoate + Lipoyl-carrier protein E2 <=> Enzyme N6-(lipoyl)lysine + AMP + Diphosphate (R12449, EC 6.3.1.20). Catalysed by lipoate---protein ligase: FrondiHNR_12670.

This pathway is Lipoic acid metabolism - Lysinibacter sp. HNR.
KEGG pathway lyh00785
Class: Metabolism > Metabolism of cofactors and vitamins

[Modules complete in this genome]
  Glycine cleavage system (M00621)
  Pyruvate oxidation, pyruvate => acetyl-CoA (M00307)
  Lipoic acid biosynthesis, plants and bacteria, octanoyl-ACP => dihydrolipoyl-E2/H (M00881)
